Pathway: Fructose and mannose metabolism - Pocillopora damicornis (lace coral)
KEGG pathway pdam00051
Organism: Pocillopora damicornis (lace coral) (Eukaryotes > Animals > other Eumetazoa > Cnidarians)
Projected from a reference pathway through KEGG orthologs, so not all of it need apply to this organism.
Class: Metabolism > Carbohydrate metabolism

## GDP-Man biosynthesis, Man => GDP-Man (module M01015, complete in this genome)
1) D-Mannose => D-Mannose 6-phosphate. ATP + D-Mannose <=> ADP + D-Mannose 6-phosphate (R01326, EC 2.7.1.1). Catalysed by hexokinase: 113669985, 113682922.
2) D-Mannose 6-phosphate <=> D-Mannose 1-phosphate (R01818, EC 5.4.2.8). Catalysed by phosphomannomutase: 113671414.
3) D-Mannose 1-phosphate => GDP-mannose. GTP + D-Mannose 1-phosphate <=> Diphosphate + GDP-mannose (R00885, EC 2.7.7.13). Catalysed by mannose-1-phosphate guanylyltransferase: 113671538, 113664345.

## GDP-L-Fuc biosynthesis, GDP-Man => GDP-L-Fuc (module M01016, complete in this genome)
1) GDP-mannose => GDP-4-dehydro-6-deoxy-D-mannose. GDP-mannose <=> GDP-4-dehydro-6-deoxy-D-mannose + H2O (R00888, EC 4.2.1.47). Catalysed by GDPmannose 4,6-dehydratase: 113665924.
2) GDP-4-dehydro-6-deoxy-D-mannose => GDP-L-fucose. GDP-L-fucose + NADP+ <=> GDP-4-dehydro-6-deoxy-D-mannose + NADPH + H+ (R05692, EC 1.1.1.271). Catalysed by GDP-L-fucose synthase: 113665607.

## Further reactions
- D-Fructose 6-phosphate <=> D-Mannose 6-phosphate. D-Mannose 6-phosphate <=> D-Fructose 6-phosphate (R00772, EC 5.3.1.8). Catalysed by mannose-6-phosphate isomerase: 113676358.
- D-Fructose => D-Fructose 6-phosphate. ATP + D-Fructose <=> ADP + D-Fructose 6-phosphate (R00760, EC 2.7.1.1, 2.7.1.4). Catalysed by hexokinase: 113669985, 113682922; fructokinase: 113678613.
- D-Fructose 6-phosphate => D-Fructose 1,6-bisphosphate. ATP + D-Fructose 6-phosphate <=> ADP + D-Fructose 1,6-bisphosphate (R00756, EC 2.7.1.11). Catalysed by 6-phosphofructokinase 1: 113686166.
- D-Fructose 1,6-bisphosphate => D-Fructose 6-phosphate. D-Fructose 1,6-bisphosphate + H2O <=> D-Fructose 6-phosphate + Orthophosphate (R00762, EC 3.1.3.11). Catalysed by fructose-1,6-bisphosphatase I: 113675599.
- D-Fructose 1,6-bisphosphate <=> D-Glyceraldehyde 3-phosphate. D-Fructose 1,6-bisphosphate <=> Glycerone phosphate + D-Glyceraldehyde 3-phosphate (R01068, EC 4.1.2.13). Catalysed by fructose-bisphosphate aldolase, class I: 113685665.
- D-Glyceraldehyde 3-phosphate <=> Glycerone phosphate (R01015, EC 5.3.1.1). Catalysed by triosephosphate isomerase (TIM): 113669145.
- beta-D-Fructose 2,6-bisphosphate => D-Fructose 6-phosphate. beta-D-Fructose 2,6-bisphosphate + H2O <=> D-Fructose 6-phosphate + Orthophosphate (R00763, EC 3.1.3.46). Catalysed by 6-phosphofructo-2-kinase / fructose-2,6-biphosphatase 3: 113669899; fructose-2,6-bisphosphatase: 113673442; 6-phosphofructo-2-kinase / fructose-2,6-biphosphatase 1: 113672738.
- D-Fructose => D-Fructose 1-phosphate. ATP + D-Fructose <=> ADP + D-Fructose 1-phosphate (R00866, EC 2.7.1.3). Catalysed by ketohexokinase: 113679033.
- D-Fructose 1-phosphate <=> Glycerone phosphate + D-Glyceraldehyde (R02568, EC 4.1.2.13). Catalysed by fructose-bisphosphate aldolase, class I: 113685665.
- beta-D-Fructose 2,6-bisphosphate => beta-D-Fructose 6-phosphate. beta-D-Fructose 2,6-bisphosphate + H2O <=> beta-D-Fructose 6-phosphate + Orthophosphate (R02731, EC 3.1.3.46). Catalysed by 6-phosphofructo-2-kinase / fructose-2,6-biphosphatase 3: 113669899; fructose-2,6-bisphosphatase: 113673442.
- D-Sorbitol <=> D-Fructose. D-Sorbitol + NAD+ <=> D-Fructose + NADH + H+ (R00875, EC 1.1.1.14). Catalysed by L-iditol 2-dehydrogenase: 113668650.
- alpha-D-Glucose <=> D-Fructose (R00878, EC 5.3.1.5). Catalysed by xylose isomerase: 113676701.
- L-Fucose => L-Fucose 1-phosphate. ATP + L-Fucose <=> ADP + L-Fucose 1-phosphate (R03161, EC 2.7.1.52). Catalysed by fucokinase: 113666965, 113666975.
- L-Fucose 1-phosphate <=> GDP-L-fucose. GTP + L-Fucose 1-phosphate <=> Diphosphate + GDP-L-fucose (R01951, EC 2.7.7.30). Catalysed by fucose-1-phosphate guanylyltransferase: 113670572.
- L-Fuconate => 2-Dehydro-3-deoxy-L-fuconate. L-Fuconate <=> 2-Dehydro-3-deoxy-L-fuconate + H2O (R03688, EC 4.2.1.68). Catalysed by L-fuconate dehydratase: 113670642.

## Modules complete in this genome
- GDP-L-Fuc biosynthesis, GDP-Man => GDP-L-Fuc (M01016)
- GDP-Man biosynthesis, Man => GDP-Man (M01015)
- GDP-Man biosynthesis, Fru-6P => GDP-Man (M01000)
